One subsystem of AGORA2 Bacteroides xylanisolvens ERR2230096, a genome-scale metabolic model of Bacteroides xylanisolvens ERR2230096, version 2.01: 117 reactions and 104 genes.

- ATP + H2O -> ADP + H+ + phosphate in the cytosol. Demand for ATP, Cytosolic, no gene assigned.
- -> DNA replication in the cytosol. DNA replication, encoded by ERR2230096.contigs.RAST.CDS.4245 and ERR2230096.contigs.RAST.CDS.659 and ERR2230096.contigs.RAST.CDS.665 and ERR2230096.contigs.RAST.CDS.5029 and ERR2230096.contigs.RAST.CDS.813 and ERR2230096.contigs.RAST.CDS.2730 and ERR2230096.contigs.RAST.CDS.3561 and unknown genes and ERR2230096.contigs.RAST.CDS.4338 and ERR2230096.contigs.RAST.CDS.16 and unknown gene and (ERR2230096.contigs.RAST.CDS.3073 or ERR2230096.contigs.RAST.CDS.3072 or ERR2230096.contigs.RAST.CDS.1642 or ERR2230096.contigs.RAST.CDS.1810 or ERR2230096.contigs.RAST.CDS.5196) and ERR2230096.contigs.RAST.CDS.5089 and ERR2230096.contigs.RAST.CDS.532 and (ERR2230096.contigs.RAST.CDS.1845 or ERR2230096.contigs.RAST.CDS.1174 or ERR2230096.contigs.RAST.CDS.4612) and ERR2230096.contigs.RAST.CDS.2361 and unknown gene and (ERR2230096.contigs.RAST.CDS.4788 or ERR2230096.contigs.RAST.CDS.2513) and unknown genes and ERR2230096.contigs.RAST.CDS.1935 and unknown gene.
- -> Protein biosynthesis in the cytosol. Protein biosynthesis, encoded by (ERR2230096.contigs.RAST.CDS.4372 or ERR2230096.contigs.RAST.CDS.394) and ERR2230096.contigs.RAST.CDS.1095 and ERR2230096.contigs.RAST.CDS.5255 and ERR2230096.contigs.RAST.CDS.1965 and ERR2230096.contigs.RAST.CDS.1988 and ERR2230096.contigs.RAST.CDS.1939 and ERR2230096.contigs.RAST.CDS.1963 and ERR2230096.contigs.RAST.CDS.5240 and ERR2230096.contigs.RAST.CDS.379 and ERR2230096.contigs.RAST.CDS.3206 and ERR2230096.contigs.RAST.CDS.1974 and ERR2230096.contigs.RAST.CDS.1979 and ERR2230096.contigs.RAST.CDS.1951 and ERR2230096.contigs.RAST.CDS.1967 and ERR2230096.contigs.RAST.CDS.1943 and ERR2230096.contigs.RAST.CDS.5008 and unknown gene and ERR2230096.contigs.RAST.CDS.1986 and ERR2230096.contigs.RAST.CDS.1959 and ERR2230096.contigs.RAST.CDS.3205 and ERR2230096.contigs.RAST.CDS.1960 and unknown gene and ERR2230096.contigs.RAST.CDS.965 and ERR2230096.contigs.RAST.CDS.4539 and ERR2230096.contigs.RAST.CDS.1976 and ERR2230096.contigs.RAST.CDS.1950 and ERR2230096.contigs.RAST.CDS.4844 and ERR2230096.contigs.RAST.CDS.5247 and ERR2230096.contigs.RAST.CDS.1968 and ERR2230096.contigs.RAST.CDS.1962 and ERR2230096.contigs.RAST.CDS.233 and ERR2230096.contigs.RAST.CDS.3141 and ERR2230096.contigs.RAST.CDS.184 and ERR2230096.contigs.RAST.CDS.1971 and ERR2230096.contigs.RAST.CDS.1961 and ERR2230096.contigs.RAST.CDS.1966 and ERR2230096.contigs.RAST.CDS.5047 and unknown gene and ERR2230096.contigs.RAST.CDS.924 and ERR2230096.contigs.RAST.CDS.1972 and ERR2230096.contigs.RAST.CDS.254 and ERR2230096.contigs.RAST.CDS.149 and ERR2230096.contigs.RAST.CDS.748 and unknown gene and ERR2230096.contigs.RAST.CDS.923 and ERR2230096.contigs.RAST.CDS.1970 and ERR2230096.contigs.RAST.CDS.5048 and ERR2230096.contigs.RAST.CDS.3639 and ERR2230096.contigs.RAST.CDS.1977 and ERR2230096.contigs.RAST.CDS.5239 and ERR2230096.contigs.RAST.CDS.1975 and unknown genes and (ERR2230096.contigs.RAST.CDS.1222 or ERR2230096.contigs.RAST.CDS.1854) and ERR2230096.contigs.RAST.CDS.4200 and ERR2230096.contigs.RAST.CDS.1956 and ERR2230096.contigs.RAST.CDS.770 and ERR2230096.contigs.RAST.CDS.1969 and ERR2230096.contigs.RAST.CDS.5159 and ERR2230096.contigs.RAST.CDS.1973 and ERR2230096.contigs.RAST.CDS.1952 and ERR2230096.contigs.RAST.CDS.1957 and ERR2230096.contigs.RAST.CDS.514 and ERR2230096.contigs.RAST.CDS.3203 and ERR2230096.contigs.RAST.CDS.5241 and ERR2230096.contigs.RAST.CDS.1985 and ERR2230096.contigs.RAST.CDS.5279 and ERR2230096.contigs.RAST.CDS.515 and ERR2230096.contigs.RAST.CDS.2461 and ERR2230096.contigs.RAST.CDS.922 and ERR2230096.contigs.RAST.CDS.842 and ERR2230096.contigs.RAST.CDS.1983 and ERR2230096.contigs.RAST.CDS.682 and ERR2230096.contigs.RAST.CDS.1984 and ERR2230096.contigs.RAST.CDS.1964 and ERR2230096.contigs.RAST.CDS.1978 and ERR2230096.contigs.RAST.CDS.5046.
- -> RNA transcription in the cytosol. RNA transcription, encoded by unknown gene and ERR2230096.contigs.RAST.CDS.1953 and unknown genes and ERR2230096.contigs.RAST.CDS.3578 and ERR2230096.contigs.RAST.CDS.1987 and ERR2230096.contigs.RAST.CDS.1185 and unknown genes and ERR2230096.contigs.RAST.CDS.1954 and ERR2230096.contigs.RAST.CDS.181 and ERR2230096.contigs.RAST.CDS.1262 and ERR2230096.contigs.RAST.CDS.660.
Boundary reactions, cytosol, leaves the system: 2-(Hydroxymethyl)phenol; 4-Hydroxy-benzyl alcohol; 5-deoxyribose; 5-Methylthio-D-ribose; glycolaldehyde.
Boundary reactions, extracellular space, both ways: (S)-propane-1,2-diol; meso-2,6-Diaminoheptanedioate; 4-Aminobenzoate; Acetate; Adenine; Adenosine; Adenosylcobalamin; L-alanine; L-arabinose; Arabinotriose; L-arginine; Arsenobetaine; benzoate; Benzamide; calcium(2+); Cob(I)alamin; Cob(II)alamin; Cadmium; cellobiose; Citrate; Chloride; Carbon dioxide; Co2+; chromate; crotonobetaine; Cu2+; L-cysteine; Cytidine; 2-deoxyadenosine; Deoxycytidine; Deoxyguanosine; Diacetyl; Deoxyinosine; Deoxyuridine; Fe2+; Fe3+; Folate; Formate; Fumarate; galactitol; D-Galacturonate; gamma-butyrobetaine; glycolaldehyde; D-glucose; D-glucuronate; L-glutamate; glycine betaine; Glycerol; Guanosine; Oxidized glutathione; proton; Hydrogen; Water; Hg2+; L-histidine; Indole; Inosine; Isobutyrate, 2-Methylpropanoate; Isocaproate; Isovalerate, 3-Methylbutanoate; potassium; D-lactate; L-lactate; Lactose; L-leucine; L-lysine; Maltose; D-Mannose; mannotriose (beta-1,4); L-methionine; magnesium; Mn2+; D-Mannitol; Sodium; Ammonium; O2; octadecanoate (n-C18:0); Lead; Protoheme; hydrogenphosphate; Propionate; Diphosphate; L-proline; D-Psicose; Putrescine; Raffinose; L-Rhamnose; Salicin; D-glucitol; L-serine; sulfate; Spermidine; Stachyose; Succinate; Sucrose; Thymidine; Trehalose; tetradecanoate (n-C14:0); uracil; Urea; Uridine; L-valine; Xanthine; aldehydo-D-xylose; Oat spelt xylan; Zinc.
Boundary reactions, cytosol, both ways: Produced biomass; Reduced glutathione.

Subsystem: Exchange/demand reaction